Lipids in Clostridium merdae Marseille P2953
Subsystem of EMBL GEMs Clostridium merdae Marseille P2953, a genome-scale metabolic model of Clostridium merdae Marseille P2953. It holds 4 reactions and 2 genes.
The model file names no subsystems; reactions are grouped by the subsystem or pathway that their identifiers have in BiGG, VMH, KEGG or MetaCyc, so a group may be only a fragment of its pathway.

1. Acetyl CoA C acyltransferase  decanoyl CoA (ACACT5r_1), EC 2.3.1.16
   Acetyl-CoA + Decanoyl CoA ⇌ 3-Oxododecanoyl-CoA + CoA  (cytosol)

2. Acetyl CoA C acyltransferase  dodecanoyl CoA (ACACT6r_1)
   Acetyl-CoA + Dodecanoyl CoA n C120CoA ⇌ 3-Oxotetradecanoyl-CoA + CoA  (cytosol)

3. Acyl CoA dehydrogenase  decanoyl CoA (ACOAD4_1), EC 1.1.1, 1.3.99.3
   NAD+ + Decanoyl CoA ⇌ Trans-Dec-2-enoyl-CoA + H+ + NADH  (cytosol)
   Genes: WP_085831884.1 or WP_085832638.1

4. Acyl CoA dehydrogenase  dodecanoyl CoA (ACOAD5_1)
   NAD+ + Dodecanoyl CoA n C120CoA ⇌ H+ + NADH + Trans Dodec 2 enoyl CoA  (cytosol)
   Genes: WP_085831884.1 or WP_085832638.1